Pathway: Histidine metabolism - Oncorhynchus nerka (sockeye salmon)
KEGG pathway one00340
Organism: Oncorhynchus nerka (sockeye salmon) (Eukaryotes > Animals > Fishes > other Teleostei)
Genes are placed on KEGG's reference pathway by orthology. The organism may not use every step.
Class: Metabolism > Amino acid metabolism

[Histidine degradation, histidine => N-formiminoglutamate => glutamate (module M00045, complete in this genome)]
(1) L-Histidine => Urocanate. L-Histidine <=> Urocanate + Ammonia (R01168, EC 4.3.1.3). Catalysed by histidine ammonia-lyase: 115107023, hal (115133921).
(2) Urocanate => 4-Imidazolone-5-propanoate. 4-Imidazolone-5-propanoate <=> Urocanate + H2O (R02914, EC 4.2.1.49). Catalysed by urocanate hydratase: uroc1 (115140055).
(3) 4-Imidazolone-5-propanoate => N-Formimino-L-glutamate. 4-Imidazolone-5-propanoate + H2O <=> N-Formimino-L-glutamate (R02288, EC 3.5.2.7). Catalysed by imidazolonepropionase: amdhd1 (115133024).
(4) N-Formimino-L-glutamate => N-Formyl-L-glutamate. Reaction R02286. No gene is listed for this step.
(5) N-Formyl-L-glutamate => L-Glutamate. Reaction R00525. No gene is listed for this step.
* Alternative to steps 4-5: N-Formimino-L-glutamate <=> L-Glutamate. 5-Formiminotetrahydrofolate + L-Glutamate <=> Tetrahydrofolate + N-Formimino-L-glutamate (R02287, EC 2.1.2.5). Catalysed by glutamate formiminotransferase / formiminotetrahydrofolate cyclodeaminase: ftcd (115129674).

[Further reactions]
* N(pi)-Methyl-L-histidine => beta-Alanyl-N(pi)-methyl-L-histidine. ATP + N(pi)-Methyl-L-histidine + beta-Alanine <=> ADP + Orthophosphate + beta-Alanyl-N(pi)-methyl-L-histidine (R03286, EC 6.3.2.11). Catalysed by carnosine synthase: 115129348, 115130544.
* beta-Alanyl-N(pi)-methyl-L-histidine => N(pi)-Methyl-L-histidine. beta-Alanyl-N(pi)-methyl-L-histidine + H2O <=> beta-Alanine + N(pi)-Methyl-L-histidine (R03288, EC 3.4.13.20). Catalysed by beta-Ala-His dipeptidase: 115140919.
* Imidazole-4-acetaldehyde => Imidazole-4-acetate. Imidazole-4-acetaldehyde + NAD+ + H2O <=> Imidazole-4-acetate + NADH + H+ (R04065, EC 1.2.1.3). Catalysed by aldehyde dehydrogenase (NAD+): 115102563, 115102664, aldh3a2b (115106814), aldh16a1 (115110049), 115124881, 115125326, 115129275; aldehyde dehydrogenase family 9 member A1: aldh9a1a.1 (115108629), aldh9a1b (115114631); aldehyde dehydrogenase family 7 member A1: aldh7a1 (115118459).
* N-Formyl-L-aspartate => L-Aspartate. N-Formyl-L-aspartate + H2O <=> Formate + L-Aspartate (R00526, EC 3.5.1.15). Catalysed by aspartoacylase: aspa (115135916).
* L-Histidine => Carnosine. ATP + L-Histidine + beta-Alanine <=> ADP + Orthophosphate + Carnosine (R01164, EC 6.3.2.11). Catalysed by carnosine synthase: 115129348, 115130544.
* Carnosine => L-Histidine. Carnosine + H2O <=> beta-Alanine + L-Histidine (R01166, EC 3.4.13.18, 3.4.13.20). Catalysed by beta-Ala-His dipeptidase: 115140919; cytosolic nonspecific dipeptidase: cndp2 (115128481).
* Histamine => Imidazole-4-acetaldehyde. Histamine + Oxygen + H2O <=> Imidazole-4-acetaldehyde + Ammonia + Hydrogen peroxide (R02150, EC 1.4.3.22). Catalysed by diamine oxidase: 115104538, aoc1 (115130247).
* Histamine => N-Methylhistamine. S-Adenosyl-L-methionine + Histamine <=> S-Adenosyl-L-homocysteine + N-Methylhistamine (R02155, EC 2.1.1.8). Catalysed by histamine N-methyltransferase: 115114247, 115124003.
* N-Methylhistamine => Methylimidazole acetaldehyde. N-Methylhistamine + H2O + Oxygen <=> Methylimidazole acetaldehyde + Ammonia + Hydrogen peroxide (R04674, EC 1.4.3.22, 1.4.3.4). Catalysed by monoamine oxidase: maoa (115112455), 115121723, si:ch211-127i16.2 (115123738); diamine oxidase: 115104538, aoc1.
* Methylimidazole acetaldehyde => Methylimidazoleacetic acid. Methylimidazole acetaldehyde + NAD+ + H2O <=> Methylimidazoleacetic acid + NADH + H+ (R04996, EC 1.2.1.5). Catalysed by aldehyde dehydrogenase (NAD(P)+): 115104366, 115110842, aldh3b4 (115111335).
* Carnosine => beta-Alanyl-N(pi)-methyl-L-histidine. S-Adenosyl-L-methionine + Carnosine <=> S-Adenosyl-L-homocysteine + beta-Alanyl-N(pi)-methyl-L-histidine (R02144, EC 2.1.1.22). Catalysed by carnosine N-methyltransferase: carnmt1 (115139800).

[Compounds on the reference map, across all species]
L-Glutamate; 2-Oxoglutarate; L-Aspartate; L-Cysteine; 5-Phospho-alpha-D-ribose 1-diphosphate; L-Histidine; Carnosine; Histamine; N-Formimino-L-glutamate; gamma-L-Glutamyl-L-cysteine; Urocanate; L-Histidinol; N-Formyl-L-aspartate; N-Formyl-L-glutamate; L-Histidinol phosphate; N(pi)-Methyl-L-histidine; beta-Alanyl-N(pi)-methyl-L-histidine; 3-(Imidazol-4-yl)-2-oxopropyl phosphate; L-Histidinal; 1-(5-Phospho-D-ribosyl)-ATP; Phosphoribosyl-AMP; Imidazole-4-acetate; Imidazol-5-yl-pyruvate; N-Formimino-L-aspartate; 4-Imidazolone-5-propanoate; 1-(5-Phosphoribosyl)imidazole-4-acetate; D-erythro-1-(Imidazol-4-yl)glycerol 3-phosphate; 1-(5'-Phosphoribosyl)-5-amino-4-imidazolecarboxamide; 5-(5-Phospho-D-ribosylaminoformimino)-1-(5-phosphoribosyl)-imidazole-4-carboxamide; N-(5'-Phospho-D-1'-ribulosylformimino)-5-amino-1-(5''-phospho-D-ribosyl)-4-imidazolecarboxamide; N-Methylhistamine; Imidazole-4-acetaldehyde; (1-Ribosylimidazole)-4-acetate; 4-Imidazolone-5-acetate; 4-(beta-Acetylaminoethyl)imidazole; Hydantoin-5-propionate; Imidazole lactate; Ergothioneine; Thiourocanic acid; 4-Oxoglutaramate; Hercynine; Methylimidazole acetaldehyde; Methylimidazoleacetic acid; N-Carbamyl-L-glutamate; Isoglutamine; Formylisoglutamine; Dihydrourocanate; S-(Hercyn-2-yl)-L-cysteine S-oxide; gamma-L-Glutamyl-S-(hercyn-2-yl)-L-cysteine S-oxide

[Modules complete in this genome]
* Histidine degradation, histidine => N-formiminoglutamate => glutamate (M00045)

[Related pathways]
* Pentose phosphate pathway; Purine metabolism; Alanine, aspartate and glutamate metabolism
